Organism: Streptomonospora alba. Proteins placed by automatic annotation (unreviewed entries).

Sub-pathway: sulfite from sulfate
Step 2 of 3: adenylyl-sulfate kinase (EC 2.7.1.25). Genes: cysC (LP52_00005, A0A0C2JGZ1)
  adenosine 5'-phosphosulfate + ATP = 3'-phosphoadenylyl sulfate + ADP + H(+) [RHEA:24152]

Pathway: hydrogen sulfide biosynthesis (sulfur metabolism) in Streptomonospora alba.
